DNA damage response > nucleotide excision repair (NER) > multi-functional TFIIh complex > core module > subunit TFB2
Triticum dicoccoides, MapMan bin assignment (PLAZA 5.0)

Identifier: 14.6.3.2.5
Parent bin: DNA damage response > nucleotide excision repair (NER) > multi-functional TFIIh complex > core module

Genes assigned to this bin (2):
- LOC119366428 (general transcription and DNA repair factor IIH subunit TFB2-like)
- TRIDC2AG078440
